5-phospho-alpha-D-ribose 1-diphosphate biosynthesis in Companilactobacillus nantensis DSM 16982

Class: Metabolic intermediate biosynthesis. Proteins placed by automatic annotation (unreviewed entries).

Sub-pathway: 5-phospho-alpha-D-ribose 1-diphosphate from D-ribose 5-phosphate (route I)
Step 1 of 1: ribose-phosphate diphosphokinase (EC 2.7.6.1). Genes: prs (FD31_GL002016, A0A0R1WDR0), prs (FD31_GL001079, A0A0R1WN24)
  D-ribose 5-phosphate + ATP = 5-phospho-alpha-D-ribose 1-diphosphate + AMP + H(+) [RHEA:15609]
